Organism: Actinidia chinensis
Source: MapMan bin assignment (PLAZA 5.0)

Genes assigned to this bin (2):
- Actinidia06835
- Actinidia09063

MapMan bin: Protein modification > phosphorylation > protein tyrosine phosphatase (PTP) superfamily > PTP phosphatase (SSU72)
Identifier: 18.4.24.3
Parent bin: Protein modification > phosphorylation > protein tyrosine phosphatase (PTP) superfamily
